Pathway: Arginine biosynthesis - Colletes gigas
KEGG pathway cgig00220
Organism: Colletes gigas (Eukaryotes > Animals > Insects > Hymenoptera)
Genes are placed on KEGG's reference pathway by orthology. The organism may not use every step.
Class: Metabolism > Amino acid metabolism

## Reactions
  Ammonia => L-Glutamine. ATP + L-Glutamate + Ammonia <=> ADP + Orthophosphate + L-Glutamine (R00253, EC 6.3.1.2). Catalysed by glutamine synthetase: Gs2 (122396100).
  L-Glutamine => Carbamoyl phosphate. 2 ATP + L-Glutamine + HCO3- + H2O <=> 2 ADP + Orthophosphate + L-Glutamate + Carbamoyl phosphate (R00575, EC 6.3.5.5). Catalysed by carbamoyl-phosphate synthase / aspartate carbamoyltransferase / dihydroorotase: rudimentary (122401733).
  L-Arginine => L-Ornithine + Urea. L-Arginine + H2O <=> L-Ornithine + Urea (R00551, EC 3.5.3.1). Catalysed by arginase: arg (122399584).
  L-Glutamate <=> Ammonia. L-Glutamate + NAD+ + H2O <=> 2-Oxoglutarate + Ammonia + NADH + H+ (R00243, EC 1.4.1.3). Catalysed by glutamate dehydrogenase (NAD(P)+): Gdh (122403134).
  L-Glutamate <=> Ammonia. L-Glutamate + NADP+ + H2O <=> 2-Oxoglutarate + Ammonia + NADPH + H+ (R00248, EC 1.4.1.3). Catalysed by glutamate dehydrogenase (NAD(P)+): Gdh.
  L-Arginine <=> L-Citrulline. 2 L-Arginine + 4 Oxygen + 3 NADPH + 3 H+ <=> 2 Nitric oxide + 2 L-Citrulline + 3 NADP+ + 4 H2O (R00557, EC 1.14.13.39). Catalysed by nitric-oxide synthase, brain: Nos (122398338).
  L-Glutamine => Ammonia. L-Glutamine + H2O <=> L-Glutamate + Ammonia (R00256, EC 3.5.1.2, 6.3.5.5). Catalysed by glutaminase: GLS (122402664); carbamoyl-phosphate synthase / aspartate carbamoyltransferase / dihydroorotase: rudimentary.
  2-Oxoglutarate => L-Glutamate. L-Alanine + 2-Oxoglutarate <=> Pyruvate + L-Glutamate (R00258, EC 2.6.1.2). Catalysed by alanine transaminase: 122403926.
  2-Oxoglutarate => L-Glutamate. L-Aspartate + 2-Oxoglutarate <=> Oxaloacetate + L-Glutamate (R00355, EC 2.6.1.1). Catalysed by aspartate aminotransferase, cytoplasmic: Got1 (122394873); aspartate aminotransferase, mitochondrial: Got2 (122400762).
